Sulfur metabolism - Corynebacterium jeikeium
KEGG pathway cjk00920
Organism: Corynebacterium jeikeium (Prokaryotes > Bacteria > Actinomycetota > Corynebacterium)
Genes are placed on KEGG's reference pathway by orthology. The organism may not use every step.
Class: Metabolism > Energy metabolism

Cysteine biosynthesis, serine => cysteine (module M00021, complete in this genome):
Step 1: L-Serine => O-Acetyl-L-serine. L-Serine + Acetyl-CoA <=> O-Acetyl-L-serine + CoA (R00586, EC 2.3.1.30). Catalysed by serine O-acetyltransferase: cysE (jk0393).
Step 2: O-Acetyl-L-serine + Hydrogen sulfide => L-Cysteine. O-Acetyl-L-serine + Hydrogen sulfide <=> L-Cysteine + Acetate (R00897, EC 2.5.1.47). Catalysed by cysteine synthase: cysK (jk0394).

Assimilatory sulfate reduction, sulfate => H2S (module M00176, partly present):
Step 1: Sulfate <=> Adenylyl sulfate. ATP + Sulfate <=> Diphosphate + Adenylyl sulfate (R00529, EC 2.7.7.4). Catalysed by sulfate adenylyltransferase subunit 1: cysN (jk0247); sulfate adenylyltransferase subunit 2: cysD (jk0246).
Step 2: Adenylyl sulfate => 3'-Phosphoadenylyl sulfate. Reaction R00509. No gene is listed for this step.
Step 3: 3'-Phosphoadenylyl sulfate => Sulfite. Thioredoxin + 3'-Phosphoadenylyl sulfate <=> Thioredoxin disulfide + Sulfite + Adenosine 3',5'-bisphosphate (R02021, EC 1.8.4.8). Catalysed by phosphoadenosine phosphosulfate reductase: cysH (jk0245).
Step 4: Sulfite <=> Hydrogen sulfide. Hydrogen sulfide + 6 Oxidized ferredoxin + 3 H2O <=> Sulfite + 6 Reduced ferredoxin + 6 H+ (R00859, EC 1.8.7.1). Catalysed by sulfite reductase (ferredoxin): cysI (jk0243).

Further reactions:
- 3'-Phosphoadenylyl sulfate => Adenylyl sulfate. 3'-Phosphoadenylyl sulfate + H2O <=> Adenylyl sulfate + Orthophosphate (R00508, EC 3.1.3.7). Catalysed by 3'(2'), 5'-bisphosphate nucleotidase: cysQ (jk0444).
- O-Succinyl-L-homoserine + Hydrogen sulfide => Succinate + L-Homocysteine. O-Succinyl-L-homoserine + Hydrogen sulfide <=> L-Homocysteine + Succinate (R01288, EC 2.5.1.48). Catalysed by cystathionine gamma-synthase: metB (jk0055).
- Thiosulfate => Sulfite. Thiosulfate + Cyanide ion <=> Sulfite + Thiocyanate (R01931, EC 2.8.1.1). Catalysed by thiosulfate/3-mercaptopyruvate sulfurtransferase: sseB (jk0205), sseA (jk1668).
- L-Homoserine => O-Succinyl-L-homoserine. Succinyl-CoA + L-Homoserine <=> CoA + O-Succinyl-L-homoserine (R01777, EC 2.3.1.46). Catalysed by homoserine O-acetyltransferase/O-succinyltransferase: metX (jk1695).

Modules complete in this genome:
- Cysteine biosynthesis, serine => cysteine (M00021)
